Organism: Hypericibacter adhaerens R5959, genome GCF_008728835.1 (Alphaproteobacteria); 6 of 13 orthologous groups of one pathway present.

- PanB, Ketopantoate hydroxymethyltransferase (COG0413; EC 2.1.2.11): FRZ61_RS02630 (WP_151114844.1, 273 aa)
- PanE, Ketopantoate reductase (COG1893; EC 1.1.1.169): FRZ61_RS13970 (WP_151118311.1, 325 aa), FRZ61_RS21580 (WP_151119676.1, 308 aa)
- GadA, Aspartate 1-decarboxylase (COG0076; EC 4.1.1.11): FRZ61_RS23215 (WP_191909176.1, 414 aa)
- PanC, Pantothenate synthetase (pantoate--beta-alanine ligase, AMP-forming) (COG0414; EC 6.3.2.1): FRZ61_RS02635 (WP_151114845.1, 295 aa)
- CoaBC, Phosphopantothenoylcysteine synthetase (COG0452; EC 4.1.1.36;EC 6.3.2.5): FRZ61_RS26245 (WP_151120590.1, 402 aa)
- CoaD, Phosphopantetheine adenylyltransferase (COG0669; EC 2.7.7.3): FRZ61_RS10420 (WP_151117274.1, 193 aa)
Not found in this genome: PanD (COG0853), aPPS (COG1701), CoaA (COG1072), PanK (COG5146), PoK (COG1829), CAB4 (COG1019), CoaE (COG0237)

Pathway or system: Pantothenate/CoA biosynthesis.
